Organism: Vanilla planifolia
Source: MapMan bin assignment (PLAZA 5.0)

Genes assigned to this bin (1):
- HPP92_002286

MapMan bin: Cellular respiration > oxidative phosphorylation > cytochrome c oxidase complex > accessory assembly components > component COX11
Identifier: 2.4.5.2.1
Parent bin: Cellular respiration > oxidative phosphorylation > cytochrome c oxidase complex > accessory assembly components
